tetrapyrrole biosynthesis II (from glycine) in Corynebacterium pseudopelargi
Subsystem of Corynebacterium-Pseudopelargi (paromita98/RECONSTRUCTION-OF-GENOME-SCALE-METABOLIC-MODEL), a genome-scale metabolic model of Corynebacterium pseudopelargi. It holds 3 reactions and 2 genes.

1. 5-aminolevulinate hydro-lyase (adding 5-aminolevulinate and cyclizing; porphobilinogen-forming) (rxn00029_c0), EC 4.2.1.24
   2 5-Aminolevulinate => 2 H2O + H+ + Porphobilinogen  (cytosol)
   Genes: NZ_CP033898_1_2111534_2110563
   KEGG R00036; MetaNetX MNXR103095

2. porphobilinogen:(4-[2-carboxyethyl]-3-[carboxymethyl]pyrrol-2-yl)methyltransferase (hydrolysing) (rxn00060_c0), EC 2.5.1.61, 4.3.1.8
   H2O + 4 Porphobilinogen => 4 NH3 + Hydroxymethylbilane  (cytosol)
   Genes: NZ_CP033898_1_2114545_2113661
   KEGG R00084; MetaNetX MNXR100658

3. Hydroxymethylbilane hydro-lyase(cyclizing) (rxn02264_c0), EC 4.2.1.75
   Hydroxymethylbilane <=> H2O + UroporphyrinogenIII  (cytosol)
   KEGG R03165; MetaNetX MNXR105139